Pathway: Polyketide sugar unit biosynthesis - Actinomadura welshii
KEGG pathway aws00523
Organism: Actinomadura welshii (Prokaryotes > Bacteria > Actinomycetota > Actinomadura)
Derived from the reference map by orthology, which does not show that the pathway is active here.
Class: Metabolism > Metabolism of terpenoids and polyketides

dTDP-D-desosamine biosynthesis (module M00797, partly present)
(1) dTDP-4-oxo-6-deoxy-D-glucose => dTDP-4-amino-4,6-dideoxy-D-glucose. dTDP-4-amino-4,6-dideoxy-D-glucose + 2-Oxoglutarate <=> dTDP-4-oxo-6-deoxy-D-glucose + L-Glutamate (R02773, EC 2.6.1.33). Catalysed by dTDP-4-amino-4,6-dideoxy-D-glucose transaminase: ACN3XK_69380.
(2) dTDP-4-amino-4,6-dideoxy-D-glucose => dTDP-3-oxo-4,6-dideoxy-D-glucose. Reaction R08583. No gene is listed for this step.
(3) dTDP-3-oxo-4,6-dideoxy-D-glucose => dTDP-3-amino-3,4,6-trideoxy-D-glucose. Reaction R06426. No gene is listed for this step.
(4) dTDP-3-amino-3,4,6-trideoxy-D-glucose => dTDP-D-desosamine. dTDP-3-amino-3,4,6-trideoxy-D-glucose + 2 S-Adenosyl-L-methionine <=> dTDP-D-desosamine + 2 S-Adenosyl-L-homocysteine (R06427, EC 2.1.1.234). Catalysed by dTDP-3-amino-3,4,6-trideoxy-alpha-D-glucopyranose N,N-dimethyltransferase: ACN3XK_66280.

dTDP-L-olivose biosynthesis (module M00801, partly present)
(1) dTDP-4-oxo-6-deoxy-D-glucose => dTDP-3,4-dioxo-2,6-dideoxy-D-glucose. dTDP-4-oxo-6-deoxy-D-glucose <=> dTDP-3,4-dioxo-2,6-dideoxy-D-glucose + H2O (R05518, EC 4.2.1.159). Catalysed by dTDP-4-dehydro-6-deoxy-alpha-D-glucopyranose 2,3-dehydratase: ACN3XK_69360.
(2) dTDP-3,4-dioxo-2,6-dideoxy-D-glucose => dTDP-4-oxo-2,6-dideoxy-D-glucose. dTDP-3,4-dioxo-2,6-dideoxy-D-glucose + NADPH + H+ <=> dTDP-4-oxo-2,6-dideoxy-D-glucose + NADP+ (R05526, EC 1.1.1.384). Catalysed by dTDP-3,4-didehydro-2,6-dideoxy-alpha-D-glucose 3-reductase: ACN3XK_69375.
(3) dTDP-4-oxo-2,6-dideoxy-D-glucose => dTDP-4-oxo-2,6-dideoxy-L-mannose. Reaction R08597. No gene is listed for this step.
(4) dTDP-4-oxo-2,6-dideoxy-L-mannose => dTDP-L-olivose. Reaction R06434. No gene is listed for this step.

dTDP-L-Rha biosynthesis, Glc-1P => dTDP-L-Rha (module M00793, partly present)
(1) D-Glucose 1-phosphate => dTDP-glucose. dTTP + D-Glucose 1-phosphate <=> Diphosphate + dTDP-glucose (R02328, EC 2.7.7.24). Catalysed by glucose-1-phosphate thymidylyltransferase: ACN3XK_66250.
(2) dTDP-glucose => dTDP-4-oxo-6-deoxy-D-glucose. dTDP-glucose <=> dTDP-4-oxo-6-deoxy-D-glucose + H2O (R06513, EC 4.2.1.46). Catalysed by dTDP-glucose 4,6-dehydratase: ACN3XK_28995, ACN3XK_29920, rfbB (ACN3XK_66240), rfbB (ACN3XK_69420), ACN3XK_73115.
(3) dTDP-4-oxo-6-deoxy-D-glucose => dTDP-4-dehydro-beta-L-rhamnose. Reaction R06514. No gene is listed for this step.
(4) dTDP-4-dehydro-beta-L-rhamnose => dTDP-L-rhamnose. Reaction R02777. No gene is listed for this step.

Further reactions
dTDP-3-methyl-4-oxo-alpha-D-ribopyranose <=> dTDP-madurosamine (R11467). Catalysed by aminotransferase: ACN3XK_66285.
dTDP-4-amino-2,4-dideoxy-beta-L-xylose => dTDP-4-methylamino-2,4-dideoxy-beta-L-xylose. S-Adenosyl-L-methionine + dTDP-4-amino-2,4-dideoxy-beta-L-xylose <=> S-Adenosyl-L-homocysteine + dTDP-4-methylamino-2,4-dideoxy-beta-L-xylose (R11476, EC 2.1.1.-). Catalysed by dTDP-4-amino-2,4-dideoxy-beta-L-xylose N-methyltransferase: ACN3XK_66195.
dTDP-6-deoxy-beta-L-talose <=> dTDP-L-rhamnose (R10279, EC 5.1.3.25). Catalysed by dTDP-L-rhamnose 4-epimerase: ACN3XK_36715, ACN3XK_36750.
